Steroid biosynthesis - Helicoverpa zea (corn earworm)
KEGG pathway hze00100
Organism: Helicoverpa zea (corn earworm) (Eukaryotes > Animals > Insects > Lepidoptera)
The steps and any description are KEGG's general ones. This genome's genes are matched to them by orthology.
Class: Metabolism > Lipid metabolism

Reactions:
- Delta7-Avenasterol => 5-Dehydroavenasterol. Delta7-Avenasterol + 2 Ferrocytochrome b5 + Oxygen + 2 H+ <=> 5-Dehydroavenasterol + 2 Ferricytochrome b5 + 2 H2O (R07486, EC 1.14.19.20). Catalysed by Delta7-sterol 5-desaturase: 124631934.
- Isofucosterol => beta-Sitosterol. Isofucosterol + NADPH + H+ <=> beta-Sitosterol + NADP+ (R07488, EC 1.3.1.-). Catalysed by Delta24-sterol reductase: 124638198, 124642641.
- Episterol => 5-Dehydroepisterol. Episterol + 2 Ferrocytochrome b5 + Oxygen + 2 H+ <=> 5-Dehydroepisterol + 2 Ferricytochrome b5 + 2 H2O (R07491, EC 1.14.19.20). Catalysed by Delta7-sterol 5-desaturase: 124631934.
- 24-Methylenecholesterol => Campesterol. 24-Methylenecholesterol + NADPH + H+ <=> Campesterol + NADP+ (R07493, EC 1.3.1.-). Catalysed by Delta24-sterol reductase: 124638198, 124642641.
- 4,4-Dimethyl-5alpha-cholesta-8,14,24-trien-3beta-ol => 14-Demethyllanosterol. 14-Demethyllanosterol + NADP+ <=> 4,4-Dimethyl-5alpha-cholesta-8,14,24-trien-3beta-ol + NADPH + H+ (R05639, EC 1.3.1.70). Catalysed by Delta14-sterol reductase (lamin-B receptor): LBR (124633881).
- Zymosterol <=> 5alpha-Cholest-8-en-3beta-ol. Zymosterol + NADPH + H+ <=> 5alpha-Cholest-8-en-3beta-ol + NADP+ (R07498, EC 1.3.1.72). Catalysed by Delta24-sterol reductase: 124638198, 124642641.
- Lathosterol => 7-Dehydrocholesterol. Lathosterol + 2 Ferrocytochrome b5 + Oxygen + 2 H+ <=> 7-Dehydrocholesterol + 2 Ferricytochrome b5 + 2 H2O (R07215, EC 1.14.19.20). Catalysed by Delta7-sterol 5-desaturase: 124631934.
- Episterol => 5,7,24(28)-Ergostatrienol. Episterol + 2 Ferrocytochrome b5 + Oxygen + 2 H+ <=> 5,7,24(28)-Ergostatrienol + 2 Ferricytochrome b5 + 2 H2O (R07505). Catalysed by Delta7-sterol 5-desaturase: 124631934.
- 24-Methylenecholesterol => 24-epi-Campesterol. 24-Methylenecholesterol + NADPH + H+ <=> 24-epi-Campesterol + NADP+ (R11096, EC 1.3.1.-). Catalysed by Delta24-sterol reductase: 124638198, 124642641.
- Lanosterol <=> 24,25-Dihydrolanosterol. Lanosterol + NADPH + H+ <=> 24,25-Dihydrolanosterol + NADP+ (R03689, EC 1.3.1.72). Catalysed by Delta24-sterol reductase: 124638198, 124642641.
- 14-Demethyllanosterol <=> 4,4-Dimethyl-5alpha-cholesta-8-en-3beta-ol. 14-Demethyllanosterol + NADPH + H+ <=> 4,4-Dimethyl-5alpha-cholesta-8-en-3beta-ol + NADP+ (R07499, EC 1.3.1.72). Catalysed by Delta24-sterol reductase: 124638198, 124642641.
- 7-Dehydrodesmosterol <=> 7-Dehydrocholesterol. 7-Dehydrodesmosterol + NADPH + H+ <=> 7-Dehydrocholesterol + NADP+ (R07507, EC 1.3.1.72). Catalysed by Delta24-sterol reductase: 124638198, 124642641.
- Lathosterol <=> 5alpha-Cholesta-7,24-dien-3beta-ol. Lathosterol + NADP+ <=> 5alpha-Cholesta-7,24-dien-3beta-ol + NADPH + H+ (R05703, EC 1.3.1.72). Catalysed by Delta24-sterol reductase: 124638198, 124642641.
- Cholesterol <=> Desmosterol. Cholesterol + NADP+ <=> Desmosterol + H+ + NADPH (R01457, EC 1.3.1.72). Catalysed by Delta24-sterol reductase: 124638198, 124642641.
- Cholesterol <=> Cholesterol ester. Acyl-CoA + Cholesterol <=> CoA + Cholesterol ester (R01461, EC 2.3.1.26). Catalysed by sterol O-acyltransferase: 124630965.
- Cholesterol ester => Cholesterol. Cholesterol ester + H2O <=> Cholesterol + Fatty acid (R01462, EC 3.1.1.13). Catalysed by lysosomal acid lipase/cholesteryl ester hydrolase: 124631860, 124633389, 124643876, 124645473.
